UDP-N-acetyl-alpha-D-glucosamine biosynthesis in Candidatus Atelocyanobacterium thalassa isolate ALOHA

Class: Nucleotide-sugar biosynthesis. Proteins placed by automatic annotation (unreviewed entries).

Sub-pathway: UDP-N-acetyl-alpha-D-glucosamine from N-acetyl-alpha-D-glucosamine 1-phosphate
Step 1 of 1: UDP-N-acetylglucosamine diphosphorylase (EC 2.7.7.23); glucosamine-1-phosphate N-acetyltransferase (EC 2.3.1.157). Genes: glmU (UCYN_00650, D3EMX1)
  N-acetyl-alpha-D-glucosamine 1-phosphate + UTP + H(+) = UDP-N-acetyl-alpha-D-glucosamine + diphosphate [RHEA:13509]
  alpha-D-glucosamine 1-phosphate + acetyl-CoA = N-acetyl-alpha-D-glucosamine 1-phosphate + CoA + H(+) [RHEA:13725]
